Translation factors in Micropruina glycogenica

Genome GCF_900289045.1 (Actinomycetota); 12 of 21 orthologous groups present.

- TufA, Translation elongation factor EF-Tu, a GTPase (COG0050): MPLG2_RS01900 (WP_105184678.1, 397 aa)
- Pth, Peptidyl-tRNA hydrolase (COG0193; EC 3.1.1.29): MPLG2_RS17885 (WP_105187322.1, 199 aa)
  an N-acyl-L-alpha-aminoacyl-tRNA + H2O = an N-acyl-L-amino acid + a tRNA + H(+)
- PrfA, Protein chain release factor RF1 (COG0216): MPLG2_RS05295 (WP_105185243.1, 355 aa)
- Efp, Translation elongation factor P (EF-P)/translation initiation factor 5A (eIF-5A) (COG0231): MPLG2_RS06640 (WP_105185450.1, 190 aa)
- Tsf, Translation elongation factor EF-Ts (COG0264): MPLG2_RS07435 (WP_105185578.1, 489 aa), MPLG2_RS09080 (WP_105185851.1, 270 aa)
- InfC, Translation initiation factor IF-3 (COG0290): MPLG2_RS08140 (WP_105187553.1, 235 aa)
- InfA, Translation initiation factor IF-1 (COG0361): MPLG2_RS10955 (WP_105186152.1, 73 aa)
- FusA, Translation elongation factor EF-G, a GTPase (COG0480): MPLG2_RS01895 (WP_105184677.1, 700 aa), MPLG2_RS10820 (WP_173909620.1, 698 aa)
- InfB, Translation initiation factor IF-2, a GTPase (COG0532): MPLG2_RS08850 (WP_197710165.1, 975 aa)
- PrfB, Protein chain release factor PrfB (COG1186): MPLG2_RS05905 (WP_105185341.1, 369 aa), MPLG2_RS16270 (WP_105187054.1, 147 aa)
- eRF1, Peptide chain release factor 1 (eRF1) (COG1503): MPLG2_RS17500 (WP_105187258.1, 228 aa)
- SelB, Selenocysteine-specific translation elongation factor SelB (COG3276): MPLG2_RS02330 (WP_105184748.1, 601 aa)
Not found in this genome: SUI1 (COG0023), SUI2 (COG1093), GCD2 (COG1184), GCD7 (COG1601), TIF6 (COG1976), EFB1 (COG2092), PrfC (COG4108), TEF1 (COG5256), GCD11 (COG5257)
